Arginine and proline metabolism - Psychrobacter sp. DAB_AL43B
KEGG pathway psyc00330
Organism: Psychrobacter sp. DAB_AL43B (Prokaryotes > Bacteria > other Gammaproteobacteria > Psychrobacter)
Derived from the reference map by orthology, which does not show that the pathway is active here.
Class: Metabolism > Amino acid metabolism

Proline biosynthesis, glutamate => proline (module M00015, complete in this genome)
Step 1: L-Glutamate => L-Glutamyl 5-phosphate. ATP + L-Glutamate <=> ADP + L-Glutamyl 5-phosphate (R00239, EC 2.7.2.11). Catalysed by glutamate 5-kinase: proB (DABAL43B_1959).
Step 2: L-Glutamyl 5-phosphate => L-Glutamate 5-semialdehyde. L-Glutamate 5-semialdehyde + Orthophosphate + NADP+ <=> L-Glutamyl 5-phosphate + NADPH + H+ (R03313, EC 1.2.1.41). Catalysed by glutamate-5-semialdehyde dehydrogenase: proA (DABAL43B_0376).
Step 3: L-Glutamate 5-semialdehyde <=> (S)-1-Pyrroline-5-carboxylate. L-Glutamate 5-semialdehyde <=> (S)-1-Pyrroline-5-carboxylate + H2O (R03314). Non-enzymatic.
Step 4: (S)-1-Pyrroline-5-carboxylate <=> L-Proline. L-Proline + NADP+ <=> (S)-1-Pyrroline-5-carboxylate + NADPH + H+ (R01251, EC 1.5.1.2). Catalysed by pyrroline-5-carboxylate reductase: proC (DABAL43B_0200).

Proline degradation, proline => glutamate (module M00970, complete in this genome)
Step 1: L-Proline => (S)-1-Pyrroline-5-carboxylate. L-Proline + Quinone <=> (S)-1-Pyrroline-5-carboxylate + Hydroquinone (R01253, EC 1.5.5.2). Catalysed by RHH-type transcriptional regulator, proline utilization regulon repressor / proline dehydrogenase / delta 1-pyrroline-5-carboxylate dehydrogenase: putA (DABAL43B_1703).
Step 2: (S)-1-Pyrroline-5-carboxylate <=> L-Glutamate 5-semialdehyde. L-Glutamate 5-semialdehyde <=> (S)-1-Pyrroline-5-carboxylate + H2O (R03314). Non-enzymatic.
Step 3: L-Glutamate 5-semialdehyde => L-Glutamate. L-Glutamate 5-semialdehyde + NADP+ + H2O <=> L-Glutamate + NADPH + H+ (R13148, EC 1.2.1.88). Catalysed by RHH-type transcriptional regulator, proline utilization regulon repressor / proline dehydrogenase / delta 1-pyrroline-5-carboxylate dehydrogenase: putA.

GABA biosynthesis, eukaryotes, putrescine => GABA (module M00135, partly present)
Step 1: Putrescine => N-Acetylputrescine. Reaction R01156. No gene is listed for this step.
Step 2: N-Acetylputrescine => N4-Acetylaminobutanal. N-Acetylputrescine + H2O + Oxygen <=> N4-Acetylaminobutanal + Ammonia + Hydrogen peroxide (R04025, EC 1.4.3.4). Catalysed by monoamine oxidase: DABAL43B_1538, DABAL43B_1710.
Step 3: N4-Acetylaminobutanal => 4-Acetamidobutanoate. N4-Acetylaminobutanal + NAD+ + H2O <=> 4-Acetamidobutanoate + NADH + H+ (R05050, EC 1.2.1.3). Catalysed by aldehyde dehydrogenase (NAD+): pchA (DABAL43B_1207).
Step 4: 4-Acetamidobutanoate => 4-Aminobutanoate. Reaction R01987. No gene is listed for this step.

Further reactions
- (S)-1-Pyrroline-5-carboxylate <=> L-Proline. L-Proline + NAD+ <=> (S)-1-Pyrroline-5-carboxylate + NADH + H+ (R01248, EC 1.5.1.2). Catalysed by pyrroline-5-carboxylate reductase: proC.
- L-Ornithine => Putrescine. L-Ornithine <=> Putrescine + CO2 (R00670, EC 4.1.1.17). Catalysed by ornithine decarboxylase: speC (DABAL43B_0041).
- 4-Guanidinobutanamide => 4-Guanidinobutanoate. 4-Guanidinobutanamide + H2O <=> 4-Guanidinobutanoate + Ammonia (R03180, EC 3.5.1.4). Catalysed by amidase: nylA (DABAL43B_0498).
- 4-Aminobutyraldehyde => 4-Aminobutanoate. 4-Aminobutyraldehyde + NADP+ + H2O <=> 4-Aminobutanoate + NADPH + H+ (R01986, EC 1.2.1.3). Catalysed by aldehyde dehydrogenase (NAD+): pchA.
- 4-Aminobutyraldehyde => 4-Aminobutanoate. 4-Aminobutyraldehyde + NAD+ + H2O <=> 4-Aminobutanoate + NADH + H+ (R02549, EC 1.2.1.3). Catalysed by aldehyde dehydrogenase (NAD+): pchA.
- Carboxyspermidine => Spermidine. Carboxyspermidine <=> Spermidine + CO2 (R09081, EC 4.1.1.96). Catalysed by carboxynorspermidine decarboxylase: nspC (DABAL43B_1233).
- L-Glutamate 5-semialdehyde => L-Glutamate. L-Glutamate 5-semialdehyde + NAD+ + H2O <=> L-Glutamate + NADH + H+ (R00245, EC 1.2.1.88). Catalysed by RHH-type transcriptional regulator, proline utilization regulon repressor / proline dehydrogenase / delta 1-pyrroline-5-carboxylate dehydrogenase: putA.
- (S)-1-Pyrroline-5-carboxylate => L-Glutamate. (S)-1-Pyrroline-5-carboxylate + NAD+ + 2 H2O <=> L-Glutamate + NADH + H+ (R00707, EC 1.2.1.88). Catalysed by RHH-type transcriptional regulator, proline utilization regulon repressor / proline dehydrogenase / delta 1-pyrroline-5-carboxylate dehydrogenase: putA.
- L-1-Pyrroline-3-hydroxy-5-carboxylate => Hydroxyproline. Hydroxyproline + NAD+ <=> L-1-Pyrroline-3-hydroxy-5-carboxylate + NADH + H+ (R03291, EC 1.5.1.2). Catalysed by pyrroline-5-carboxylate reductase: proC.
- L-1-Pyrroline-3-hydroxy-5-carboxylate => Hydroxyproline. Hydroxyproline + NADP+ <=> L-1-Pyrroline-3-hydroxy-5-carboxylate + NADPH + H+ (R03293, EC 1.5.1.2). Catalysed by pyrroline-5-carboxylate reductase: proC.
- L-4-Hydroxyglutamate semialdehyde => L-erythro-4-Hydroxyglutamate. L-erythro-4-Hydroxyglutamate + NADH + H+ <=> L-4-Hydroxyglutamate semialdehyde + NAD+ + H2O (R05051, EC 1.2.1.88). Catalysed by RHH-type transcriptional regulator, proline utilization regulon repressor / proline dehydrogenase / delta 1-pyrroline-5-carboxylate dehydrogenase: putA.
- L-1-Pyrroline-3-hydroxy-5-carboxylate => L-erythro-4-Hydroxyglutamate. L-1-Pyrroline-3-hydroxy-5-carboxylate + NAD+ + 2 H2O <=> L-erythro-4-Hydroxyglutamate + NADH + H+ (R04444, EC 1.2.1.88). Catalysed by RHH-type transcriptional regulator, proline utilization regulon repressor / proline dehydrogenase / delta 1-pyrroline-5-carboxylate dehydrogenase: putA.
- L-1-Pyrroline-3-hydroxy-5-carboxylate => L-erythro-4-Hydroxyglutamate. L-1-Pyrroline-3-hydroxy-5-carboxylate + NADP+ + 2 H2O <=> L-erythro-4-Hydroxyglutamate + NADPH + H+ (R04445, EC 1.2.1.88). Catalysed by RHH-type transcriptional regulator, proline utilization regulon repressor / proline dehydrogenase / delta 1-pyrroline-5-carboxylate dehydrogenase: putA.
- Carboxynorspermidine => Norspermidine. Carboxynorspermidine <=> Norspermidine + CO2 (R09082, EC 4.1.1.96). Catalysed by carboxynorspermidine decarboxylase: nspC.

Compounds on the reference map, across all species
Peptide; S-Adenosyl-L-methionine; Pyruvate; L-Glutamate; Glyoxylate; L-Arginine; L-Ornithine; Urea; Putrescine; L-Proline; Agmatine; Sarcosine; p-Coumaroyl-CoA; Creatine; Spermidine; 4-Aminobutanoate; Feruloyl-CoA; 5-Aminopentanoate; N-Carbamoylputrescine; L-Aspartate 4-semialdehyde; Nitric oxide; 4-Aminobutyraldehyde; Guanidinoacetate; Spermine; D-Proline; Creatinine; Homocarnosine; 1,3-Diaminopropane; 4-Guanidinobutanoate; N-Carbamoylsarcosine; 5-Amino-2-oxopentanoic acid; S-Adenosylmethioninamine; Hydroxyproline; L-Glutamate 5-semialdehyde; N-Acetyl-L-glutamate 5-semialdehyde; Nopaline; Phosphocreatine; N-Methylhydantoin; 4-Guanidinobutanal; N-Acetylputrescine; 4-Acetamidobutanoate; 4-Guanidinobutanamide; Phosphoguanidinoacetate; L-Glutamyl 5-phosphate; N2-Succinyl-L-arginine; Norspermidine; N2-Succinyl-L-ornithine; 1-Pyrroline-2-carboxylate; 5-Guanidino-2-oxopentanoate; (S)-1-Pyrroline-5-carboxylate; Octopine; L-1-Pyrroline-3-hydroxy-5-carboxylate; trans-3-Hydroxy-L-proline; N-Succinyl-L-glutamate; N-Succinyl-L-glutamate 5-semialdehyde; N(omega)-Hydroxyarginine; N4-Acetylaminobutanal; L-4-Hydroxyglutamate semialdehyde; L-Arginine phosphate; (4R)-4-Hydroxy-2-oxoglutarate; L-erythro-4-Hydroxyglutamate; Feruloylputrescine; gamma-L-Glutamylputrescine; gamma-Glutamyl-gamma-aminobutyraldehyde; 4-(L-gamma-Glutamylamino)butanoate; Carboxyspermidine; Carboxynorspermidine; p-Coumaroylputrescine; cis-3-Hydroxy-L-proline; N1-(3-Aminopropyl)agmatine; N1-[(S)-3-amino-3-carboxypropyl]agmatine

Modules complete in this genome
- Proline biosynthesis, glutamate => proline (M00015)
- Proline degradation, proline => glutamate (M00970)

Related pathways
- Citrate cycle (TCA cycle); Arginine biosynthesis; Alanine, aspartate and glutamate metabolism; Glycine, serine and threonine metabolism; Cysteine and methionine metabolism; Lysine degradation; beta-Alanine metabolism; D-Amino acid metabolism; Glutathione metabolism; Glyoxylate and dicarboxylate metabolism; Butanoate metabolism; Pantothenate and CoA biosynthesis
